GDP-alpha-D-mannose biosynthesis in Absidia repens

Class: Nucleotide-sugar biosynthesis. Proteins placed by automatic annotation (unreviewed entries).

Sub-pathway: alpha-D-mannose 1-phosphate from D-fructose 6-phosphate
Step 1 of 2: mannose-6-phosphate isomerase (EC 5.3.1.8). Genes: BCR42DRAFT_456727 (A0A1X2HZ84), BCR42DRAFT_485641 (A0A1X2J0W7)
  D-mannose 6-phosphate = D-fructose 6-phosphate [RHEA:12356]
Step 2 of 2: phosphomannomutase (EC 5.4.2.8). Genes: BCR42DRAFT_429898 (A0A1X2HKZ3)
  alpha-D-mannose 1-phosphate = D-mannose 6-phosphate [RHEA:11140]

Sub-pathway: GDP-alpha-D-mannose from alpha-D-mannose 1-phosphate (GTP route)
Step 1 of 1: mannose-1-phosphate guanylyltransferase (EC 2.7.7.13). Genes: BCR42DRAFT_419699 (A0A1X2IA46), BCR42DRAFT_410525 (A0A1X2IP38), BCR42DRAFT_344328 (A0A1X2IX10)
  alpha-D-mannose 1-phosphate + GTP + H(+) = GDP-alpha-D-mannose + diphosphate [RHEA:15229]
